Organism: Yersinia canariae. Proteins placed by automatic annotation (unreviewed entries).

Member: N-acetylmuramic acid 6-phosphate etherase (EC 4.2.1.126). Genes: murQ (F0T03_05600, A0A857EY42)
  N-acetyl-D-muramate 6-phosphate + H2O = N-acetyl-D-glucosamine 6-phosphate + (R)-lactate [RHEA:26410]

Pathway: N-acetylmuramate degradation (amino-sugar metabolism) in Yersinia canariae.
